Organism: Deferribacter desulfuricans SSM1. Proteins placed by automatic annotation (unreviewed entries).

Member: glycine hydroxymethyltransferase (EC 2.1.2.1). Genes: glyA (DEFDS_0485, D3PBK6)
  (6R)-5,10-methylene-5,6,7,8-tetrahydrofolate + glycine + H2O = (6S)-5,6,7,8-tetrahydrofolate + L-serine [RHEA:15481]
Member: methylenetetrahydrofolate reductase (NADH) (EC 1.5.1.54); methylenetetrahydrofolate reductase [NAD(P)H] (EC 1.5.1.20). Genes: metF (DEFDS_1143, D3PDD9)
  (6S)-5-methyl-5,6,7,8-tetrahydrofolate + NAD(+) = (6R)-5,10-methylene-5,6,7,8-tetrahydrofolate + NADH + H(+) [RHEA:19821]
Member: methenyltetrahydrofolate cyclohydrolase (EC 3.5.4.9); methylenetetrahydrofolate dehydrogenase (NADP(+)) (EC 1.5.1.5). Genes: folD (DEFDS_0005, D3PA94)
  (6R)-5,10-methenyltetrahydrofolate + H2O = (6R)-10-formyltetrahydrofolate + H(+) [RHEA:23700]
  (6R)-5,10-methylene-5,6,7,8-tetrahydrofolate + NADP(+) = (6R)-5,10-methenyltetrahydrofolate + NADPH [RHEA:22812]

Pathway: tetrahydrofolate interconversion (one-carbon metabolism) in Deferribacter desulfuricans SSM1.
